Calcium signaling pathway - Notothenia coriiceps (black rockcod)
KEGG pathway ncc04020
Organism: Notothenia coriiceps (black rockcod) (Eukaryotes > Animals > Fishes > other Teleostei)
Derived from the reference map by orthology, which does not show that the pathway is active here.
Class: Environmental Information Processing > Signal transduction

## Interactions and regulation (reference wiring, genes placed by orthology)
  104957963 [SLC8A]/104963981 [SLC8A] is linked to Sodium cation and Calcium cation (relation type not given).
  Calcium cation is linked to plcd3a group (plcd3a, 104955629 [PLCD], 104961884 [PLCD], 104963181 [PLCD]) and mcu (relation type not given).
  plcd3a group is linked to itpr1/itpr2 via D-myo-Inositol 1,4,5-trisphosphate.
  plcd3a group is linked to prkca group (prkca, prkcb, prkcg, 104965314 [PRKCB]) via Diacylglycerol.
  itpr1/itpr2 is linked to Calcium cation (relation type not given).
  prkca group is linked to Calcium cation (relation type not given).
  chrm3a group (chrm3a, chrm5a, chrm5, adrb1, adrb3a, hrh2b, hrh2a, htr4, htr5a, htr6, htr7, adora2b, drd5a, 104957929 [CHRM3], 104963628 [ADRB1], 104941181 [DRD1], 104951407 [DRD1], 104952009 [DRD1], 104953405 [HTR4], 104945408 [ADORA2A], 104940906 [DRD5]) activates gnas/104961555 [GNAS].
  gnas/104961555 [GNAS] activates adcy1b group (adcy1b, adcy2, adcy9a, adcy9b, 104952475 [ADCY2], 104942196 [ADCY3], 104945720 [ADCY3], si:dkey-206f10.1, 104960179 [ADCY9]).
  adcy1b group is linked to prkacba group (prkacba, prkacaa, 104956098 [PKA], 104956568 [PKA]) via 3',5'-Cyclic AMP.
  prkacba group inhibits pln2 by phosphorylation.
  pln2 inhibits 104949619 [ATP2A]/104967638 [ATP2A].
  104949619 [ATP2A]/104967638 [ATP2A] is linked to Calcium cation (relation type not given).
  stim1/stim2/104951380 [STIM2] activates orai1b/orai2/104940903 [ORAI1].
  orai1b/orai2/104940903 [ORAI1] is linked to Calcium cation (relation type not given).
  sln inhibits 104949619 [ATP2A]/104967638 [ATP2A].
  The complex of vdac1 group (vdac1, vdac2, vdac3, 104948043 [VDAC3]) + ppifa/ppifb + slc25a4 is linked to Calcium cation (relation type not given).
  tnnc1b group (tnnc1b, tnnc1a, tnnc2.2, 104959893 [TNNC2]) is linked to Calcium cation (relation type not given).
  cacna1da/cacna1sb/104942817 [CACNA1D] is linked to Calcium cation (relation type not given).
  cacna1da/cacna1sb/104942817 [CACNA1D] activates ryr1a group (ryr1a, ryr2b, 104963769 [RYR1], 104957116 [RYR2]).
  ryr1a group is linked to Calcium cation (relation type not given).
  104955991 [CACNA1E] is linked to Calcium cation (relation type not given).
  chrna11 group (chrna11, chrna7, grin1, grin2bb, grin2db, grin3ba, p2rx1, p2rx2, p2rx3a, p2rx5, 104942606 [CHRNA7], 104958854 [CHRNA7], 104966330 [CHRNA7], 104953995 [GRIN2B], 104942472 [GRIN2C], 104957431 [GRIN2C], 104941214 [GRIN3A], 104963357 [P2RX3], 104949202 [P2RX5]) is linked to Calcium cation (relation type not given).
  104948855 [HRC] binds 104949619 [ATP2A]/104967638 [ATP2A].
  phkg2/phka2/104964917 [PHKG] binds calm1a group (calm1a, calm3a, calml4a, 104954843 [CALM], 104960176 [CALM]).
  calm1a group is linked to Calcium cation (relation type not given).
  calm1a group activates pde1b group (pde1b, 104951040 [PDE1], 104954336 [PDE1], 104954337 [PDE1]) and 104942196 [ADCY3] group (adcy1b, 104942196 [ADCY3], 104945720 [ADCY3], si:dkey-206f10.1).
  calm1a group binds nos1.
  ppp3ca group (ppp3ca, ppp3r1b, 104943993 [PPP3C], 104948140 [PPP3C]) binds calm1a group.
  ppp3ca group activates nfatc1 group (nfatc1, nfatc2, nfatc3a, 104943363 [NFATC1], 104954702 [NFATC2]) and tfeb by dephosphorylation.
  camk1b group (camk1b, camk2b2, 104947248 [CAMK2], 104962492 [CAMK4]) binds calm1a group.
  egf group (egf, tgfa, pdgfab, pdgfc, pdgfd, fgf2, fgf23, vegfab, vegfaa, vegfba, ngfa, ngfb, hgfb, hgfa, mst1, gdnfa, 104951878 [FGF], 104963918 [FGF19], 104964186 [FGF21], 104954640 [VEGFC_D], 104954867 [GDNF]) activates erbb2 group (erbb2, erbb3a, erbb3b, erbb4, pdgfra, pdgfrb, fgfr1a, fgfr3, fgfr4, kdr, ntrk1, mst1rb, ret, 104959008 [FGFR1], 104962476 [FGFR2], 104959310 [FLT4], 104945751 [MST1R]).
  erbb2 group activates plcg1/104954784 [PLCG1].
  plcg1/104954784 [PLCG1] is linked to itpr1/itpr2 via D-myo-Inositol 1,4,5-trisphosphate.
  plcg1/104954784 [PLCG1] is linked to prkca group via Diacylglycerol.
  f2r group (f2r, bdkrb1, chrm3a, adra1aa, hrh1, htr2b, htr2a, agtr1, grpr, cckbrb, cckbra, cckar, cxcr4, ednraa, ednrbb, ntsr1, tacr2, avpr1aa, lhcgr, ptger1c, ptger1a, ptger3, ptgfr, tbxa2r, ptafr, cysltr3, cysltr1, grm5, 104942338 [BDKRB2], 104942339 [BDKRB2], 104942357 [BDKRB2], 104955919 [BDKRB2], 104941984 [CHRM2], 104963385 [CHRM2], 104957929 [CHRM3], 104947653 [ADRA1A], 104967953 [ADRA1B], 104967310 [ADRA1D], 104948641 [CXCR4], 104955750 [EDNRA], 104951977 [EDNRB], 104965768 [EDNRB], 104941432 [TACR3], 104965624 [OXTR], 104966113 [OXTR], 104942087 [PTGER1], 104957562 [TRHR], 104959056 [LTB4R2], 104961534 [LTB4R2], 104959637 [GRM5]) activates gnaq group (gnaq, gna11b, gna14a, 104942509 [GNAQ]).
  gnaq group activates plcb4 group (plcb4, plcb2, plcb3, plcb1).
  plcb4 group is linked to itpr1/itpr2 via D-myo-Inositol 1,4,5-trisphosphate.
  plcb4 group is linked to prkca group via Diacylglycerol.
  plce1 is linked to itpr1/itpr2 via D-myo-Inositol 1,4,5-trisphosphate.
  plce1 is linked to prkca group via Diacylglycerol.
  plce1 is linked to 3',5'-Cyclic AMP (relation type not given).
  104942417 [PLCZ] is linked to itpr1/itpr2 via D-myo-Inositol 1,4,5-trisphosphate.
  104942417 [PLCZ] is linked to prkca group via Diacylglycerol.
  casq1a binds the complex of 104957580 [ASPH] + ryr1a group.
  ptk2bb is linked to Calcium cation (relation type not given).
  104946571 [CD38]/104946574 [CD38] is linked to ryr1a group via Cyclic ADP-ribose.
  104946571 [CD38]/104946574 [CD38] is linked to ATP and NADH (relation type not given).
  104946571 [CD38]/104946574 [CD38] is linked to tpcn1 via Nicotinic acid adenine dinucleotide phosphate.
  tpcn1 is linked to Calcium cation (relation type not given).
  sphk2/sphk1 is linked to Sphingosine 1-phosphate (relation type not given).
  1-Phosphatidyl-1D-myo-inositol 3,5-bisphosphate is linked to tpcn1 and mcoln1a/mcoln2/104946462 [MCOLN3] (relation type not given).
  mcoln1a/mcoln2/104946462 [MCOLN3] is linked to Calcium cation (relation type not given).

## Genes
  104957580: aspartate beta-hydroxylase [K00476; EC 1.14.11.16]
  phkg2 (104946331): phosphorylase kinase gamma subunit [K00871; EC 2.7.11.19]
  104964917: phosphorylase kinase gamma subunit [K00871; EC 2.7.11.19]
  104954784: 1-phosphatidylinositol 4,5-bisphosphate phosphodiesterase gamma-1-like [K01116; EC 3.1.4.11]
  plcg1 (104964925): 1-phosphatidylinositol 4,5-bisphosphate phosphodiesterase gamma-1 isoform X1 [K01116; EC 3.1.4.11]
  104946571: ADP-ribosyl cyclase/cyclic ADP-ribose hydrolase 1-like [K01242; EC 3.2.2.6, 2.4.99.20]
  104946574: ADP-ribosyl cyclase/cyclic ADP-ribose hydrolase 1-like [K01242; EC 3.2.2.6, 2.4.99.20]
  calm1a (104944650): calmodulin [K02183]
  calm3a (104948178): calmodulin [K02183]
  104954843: calmodulin [K02183]
  calml4a (104955850): calmodulin-like protein 4 [K02183]
  104960176: calmodulin [K02183]
  ngfa (104941543): beta-nerve growth factor isoform X1 [K02582]
  ngfb (104950112): nerve growth factor-like [K02582]
  prkca (104952470): protein kinase C alpha type [K02677; EC 2.7.11.13]
  ntrk1 (104949794): neurotrophic tyrosine kinase receptor type 1 [K03176; EC 2.7.10.1]
  f2r (104954982): proteinase-activated receptor 1 [K03914]
  104942338: B2 bradykinin receptor-like [K03916]
  104942339: B2 bradykinin receptor-like [K03916]
  104942357: B2 bradykinin receptor-like [K03916]
  bdkrb1 (104942358): B2 bradykinin receptor-like [K03916]
  104955919: B2 bradykinin receptor-like [K03916]
  104941984: muscarinic acetylcholine receptor M2-like [K04130]
  104963385: muscarinic acetylcholine receptor M2-like [K04130]
  104957929: muscarinic acetylcholine receptor M3-like [K04131]
  chrm3a (104964536): muscarinic acetylcholine receptor M3 [K04131]
  chrm5a (104954959): muscarinic acetylcholine receptor M5-like [K04133]
  chrm5 (104960050): muscarinic acetylcholine receptor M5 [K04133]
  104947653: alpha-1A adrenergic receptor-like [K04135]
  adra1aa (104961737): alpha-1A adrenergic receptor-like [K04135]
  104967953: alpha-1A adrenergic receptor-like [K04136]
  104967310: alpha-1D adrenergic receptor-like [K04137]
  adrb1 (104959602): beta-1 adrenergic receptor-like [K04141]
  104963628: D(2) dopamine receptor-like [K04141]
  adrb3a (104963277): beta-4C adrenergic receptor-like [K04143]
  104941181: D(1)-like dopamine receptor [K04144]
  104951407: D(1) dopamine receptor-like [K04144]
  104952009: D(1) dopamine receptor-like [K04144]
  hrh1 (104954608): histamine H1 receptor [K04149]
  hrh2b (104946893): histamine H2 receptor-like [K04150]
  hrh2a (104948895): histamine H2 receptor-like [K04150]
  htr2b (104941298): 5-hydroxytryptamine receptor 2B [K04157]
  htr2a (104967967): 5-hydroxytryptamine receptor 2A [K04157]
  htr4 (104950745): 5-hydroxytryptamine receptor 4 isoform X1 [K04160]
  104953405: 5-hydroxytryptamine receptor 4-like [K04160]
  htr5a (104950769): 5-hydroxytryptamine receptor 5A [K04161]
  htr6 (104966042): 5-hydroxytryptamine receptor 6 [K04162]
  htr7 (104942285): 5-hydroxytryptamine receptor 7 [K04163]
  agtr1 (104964950): type-1 angiotensin II receptor [K04166]
  grpr (104950689): gastrin-releasing peptide receptor [K04169]
  104948641: C-X-C chemokine receptor type 4-like [K04189]
  cxcr4 (104967493): C-X-C chemokine receptor type 4 [K04189]
  cckbrb (104952819): cholecystokinin receptor-like [K04194]
  cckbra (104961562): cholecystokinin receptor-like [K04194]
  cckar (104964002): cholecystokinin receptor type A [K04194]
  ednraa (104943306): endothelin-1 receptor [K04197]
  104955750: endothelin B receptor-like [K04197]
  ednrbb (104947527): endothelin B receptor-like [K04198]
  104951977: endothelin B receptor-like [K04198]
  104965768: endothelin B receptor-like [K04198]
  ntsr1 (104959625): neurotensin receptor type 1-like [K04211]
  tacr2 (104947278): substance-K receptor [K04223]
  104941432: neuromedin-K receptor-like [K04224]
  avpr1aa (104945794): arg8-vasotocin receptor-like [K04226]
  104965624: isotocin receptor-like [K04229]
  104966113: isotocin receptor-like [K04229]
  lhcgr (104957679): lutropin-choriogonadotropic hormone receptor-like [K04248]
  104942087: prostaglandin E2 receptor EP1 subtype-like [K04258]
  ptger1c (104954248): prostaglandin E2 receptor EP1 subtype-like [K04258]
  ptger1a (104967898): prostaglandin E2 receptor EP1 subtype-like isoform X1 [K04258]
  ptger3 (104963402): prostaglandin E2 receptor EP3 subtype [K04260]
  ptgfr (104966254): prostaglandin F2-alpha receptor [K04262]
  tbxa2r (104947375): thromboxane A2 receptor [K04264]
  104945408: adenosine receptor A2b-like [K04266]
  adora2b (104942049): adenosine receptor A2b [K04267]
  ptafr (104968044): platelet-activating factor receptor [K04279]
  104957562: thyrotropin-releasing hormone receptor-like [K04282]
  104959056: leukotriene B4 receptor 2-like [K04297]
  104961534: leukotriene B4 receptor 1-like [K04297]
  cysltr3 (104956913): cysteinyl leukotriene receptor 2-like [K04322]
  cysltr1 (104965557): cysteinyl leukotriene receptor 1 [K04322]
  prkacba (104941347): cAMP-dependent protein kinase catalytic subunit beta isoform X1 [K04345; EC 2.7.11.11]
  104956098: cAMP-dependent protein kinase catalytic subunit alpha-like [K04345; EC 2.7.11.11]
  104956568: cAMP-dependent protein kinase catalytic subunit beta-like [K04345; EC 2.7.11.11]
  prkacaa (104960311): cAMP-dependent protein kinase catalytic subunit alpha [K04345; EC 2.7.11.11]
  104943993: serine/threonine-protein phosphatase 2B catalytic subunit alpha isoform-like [K04348; EC 3.1.3.16]
  104948140: serine/threonine-protein phosphatase 2B catalytic subunit alpha isoform-like [K04348; EC 3.1.3.16]
  ppp3ca (104966544): serine/threonine-protein phosphatase 2B catalytic subunit alpha isoform [K04348; EC 3.1.3.16]
  egf (104953729): epidermal growth factor [K04357]
  104951878: fibroblast growth factor 18-like [K04358]
  pdgfab (104945697): platelet-derived growth factor subunit A [K04359]
  104959008: fibroblast growth factor receptor 1-A-like [K04362; EC 2.7.10.1]
  fgfr1a (104963581): fibroblast growth factor receptor 1-A-like isoform X1 [K04362; EC 2.7.10.1]
  pdgfra (104947073): platelet-derived growth factor receptor alpha [K04363; EC 2.7.10.1]
  104943363: nuclear factor of activated T-cells, cytoplasmic 1-like isoform X1 [K04446]
  nfatc1 (104946677): nuclear factor of activated T-cells, cytoplasmic 1-like [K04446]
  104947248: calcium/calmodulin-dependent protein kinase type II delta 1 chain-like [K04515; EC 2.7.11.17]
  camk2b2 (104948024): LOW QUALITY PROTEIN: calcium/calmodulin-dependent protein kinase type II subunit beta [K04515; EC 2.7.11.17]
  104959637: metabotropic glutamate receptor 5-like [K04604]
  grm5 (104963006): metabotropic glutamate receptor 5 [K04604]
  gnas (104943626): guanine nucleotide-binding protein G(s) subunit alpha [K04632]
  104961555: guanine nucleotide-binding protein G(s) subunit alpha [K04632]
  104942509: guanine nucleotide-binding protein subunit alpha-11-like [K04634]
  gnaq (104952334): guanine nucleotide-binding protein G(q) subunit alpha [K04634]
  gna11b (104967393): guanine nucleotide-binding protein G(q) subunit alpha isoform X1 [K04635]
  gna14a (104952298): guanine nucleotide-binding protein subunit alpha-14 [K04636]
  sphk2 (104960464): sphingosine kinase [K04718; EC 2.7.1.91]
  sphk1 (104966924): sphingosine kinase [K04718; EC 2.7.1.91]
  104942606: CHRNA7-FAM7A fusion protein-like [K04809]
  chrna11 (104942644): neuronal acetylcholine receptor subunit alpha-7 [K04809]
  chrna7 (104955857): CHRNA7-FAM7A fusion protein [K04809]
  104958854: neuronal acetylcholine receptor subunit alpha-7-like isoform X1 [K04809]
  104966330: neuronal acetylcholine receptor subunit alpha-7-like [K04809]
  104942817: voltage-dependent L-type calcium channel subunit alpha-1D-like [K04851]
  cacna1da (104946163): voltage-dependent L-type calcium channel subunit alpha-1D isoform X1 [K04851]
  104955991: voltage-dependent calcium channel R type alpha-1E [K04852]
  cacna1sb (104956859): voltage-dependent calcium channel L type alpha-1S [K04857]
  itpr1 (104955082): inositol 1,4,5-trisphosphate receptor type 1 [K04958]
  itpr2 (104954420): inositol 1,4,5-triphosphate receptor type 2 [K04959]
  104963769: ryanodine receptor 1-like [K04961]
  ryr1a (104967745): ryanodine receptor 1 [K04961]
  104957116: ryanodine receptor 2 [K04962]
  ryr2b (104964697): ryanodine receptor 2 [K04962]
  mcoln1a (104944678): mucolipin 1 [K04992]
  mcoln2 (104962631): mucolipin 2 [K04993]
  104946462: mucolipin-3-like [K04994]
  erbb2 (104946774): receptor tyrosine-protein kinase erbB-2 isoform X1 [K05083; EC 2.7.10.1]
  erbb3a (104941411): receptor tyrosine-protein kinase erbB-3 [K05084; EC 2.7.10.1]
  erbb3b (104956941): receptor tyrosine-protein kinase erbB-3 [K05084; EC 2.7.10.1]
  erbb4 (104953634): receptor tyrosine-protein kinase erbB-4 [K05085; EC 2.7.10.1]
  pdgfrb (104965701): platelet-derived growth factor receptor beta [K05089; EC 2.7.10.1]
  104962476: fibroblast growth factor receptor 2 [K05093; EC 2.7.10.1]
  fgfr3 (104955633): fibroblast growth factor receptor 3 [K05094; EC 2.7.10.1]
  fgfr4 (104941715): fibroblast growth factor receptor 4 [K05095; EC 2.7.10.1]
  104959310: FMS-like tyrosine kinase 4 [K05097; EC 2.7.10.1]
  kdr (104947077): kinase insert domain protein receptor [K05098; EC 2.7.10.1]
  104945751: macrophage-stimulating 1 receptor [K05100; EC 2.7.10.1]
  mst1rb (104965613): macrophage-stimulating 1 receptor [K05100; EC 2.7.10.1]
  ret (104952732): proto-oncogene tyrosine-protein kinase Ret [K05126; EC 2.7.10.1]
  grin1 (104966793): glutamate receptor ionotropic, NMDA 1 isoform X1 [K05208]
  grin2bb (104944974): glutamate receptor ionotropic, NMDA 2B isoform X1 [K05210]
  104953995: glutamate receptor ionotropic, NMDA 2B-like [K05210]
  104942472: glutamate receptor ionotropic, NMDA 2C-like [K05211]
  104957431: glutamate receptor ionotropic, NMDA 2C-like [K05211]
  grin2db (104960478): glutamate receptor ionotropic, NMDA 2D-like [K05212]
  104941214: glutamate receptor ionotropic, NMDA 3A-like [K05213]
  grin3ba (104948480): glutamate receptor ionotropic, NMDA 3A-like [K05214]
  p2rx1 (104961815): P2X purinoceptor 1 isoform X1 [K05215]
  p2rx2 (104945036): P2X purinoceptor 2 [K05216]
  p2rx3a (104958121): P2X purinoceptor 3 [K05217]
  104963357: P2X purinoceptor 3-like [K05217]
  104949202: P2X purinoceptor 5-like [K05219]
  p2rx5 (104963936): P2X purinoceptor 5 [K05219]
  vegfab (104944845): vascular endothelial growth factor A [K05448]
  vegfaa (104948932): vascular endothelial growth factor A [K05448]
  vegfba (104960665): vascular endothelial growth factor A [K05448]
  104954640: vascular endothelial growth factor C/D [K05449]
  pdgfc (104952384): platelet derived growth factor C/D [K05450]
  pdgfd (104961516): platelet derived growth factor C/D [K05450]
  104954867: glial cell derived neurotrophic factor [K05452]
  gdnfa (104956196): glial cell derived neurotrophic factor [K05452]
  hgfb (104952156): hepatocyte growth factor [K05460]
  hgfa (104958230): hepatocyte growth factor [K05460]
  104940906: D(5)-like dopamine receptor [K05840]
  drd5a (104965760): D(1B) dopamine receptor [K05840]
  104957963: sodium/calcium exchanger 1-like [K05849]
  104963981: sodium/calcium exchanger 1-like [K05849]
  pln2 (104959264): phospholamban [K05852]
  104949619: sarcoplasmic/endoplasmic reticulum calcium ATPase 1-like [K05853; EC 7.2.2.10]
  104967638: sarcoplasmic/endoplasmic reticulum calcium ATPase 1-like [K05853; EC 7.2.2.10]
  plcd3a (104946859): 1-phosphatidylinositol 4,5-bisphosphate phosphodiesterase delta-3 isoform X1 [K05857; EC 3.1.4.11]
  104955629: 1-phosphatidylinositol 4,5-bisphosphate phosphodiesterase delta-4-like [K05857; EC 3.1.4.11]
  104961884: 1-phosphatidylinositol 4,5-bisphosphate phosphodiesterase delta-4-like [K05857; EC 3.1.4.11]
  104963181: 1-phosphatidylinositol 4,5-bisphosphate phosphodiesterase delta-1-like [K05857; EC 3.1.4.11]
  plcb4 (104946378): 1-phosphatidylinositol 4,5-bisphosphate phosphodiesterase beta-4 [K05858; EC 3.1.4.11]
  plcb2 (104947200): 1-phosphatidylinositol 4,5-bisphosphate phosphodiesterase beta-2 [K05858; EC 3.1.4.11]
  plcb3 (104948204): 1-phosphatidylinositol 4,5-bisphosphate phosphodiesterase beta-3 isoform X1 [K05858; EC 3.1.4.11]
  plcb1 (104951799): 1-phosphatidylinositol 4,5-bisphosphate phosphodiesterase beta-1 [K05858; EC 3.1.4.11]
  plce1 (104963128): 1-phosphatidylinositol 4,5-bisphosphate phosphodiesterase epsilon-1 [K05860; EC 3.1.4.11]
  104942417: 1-phosphatidylinositol 4,5-bisphosphate phosphodiesterase zeta-1-like [K05861; EC 3.1.4.11]
  vdac1 (104960858): voltage-dependent anion channel protein 1 [K05862]
  slc25a4 (104949645): ADP/ATP translocase 1 [K05863]
  tnnc1b (104941073): troponin C, slow skeletal and cardiac muscles [K05865]
  tnnc1a (104958734): troponin C, slow skeletal and cardiac muscles [K05865]
  104962492: calcium/calmodulin-dependent protein kinase IV [K05869; EC 2.7.11.17]
  ptk2bb (104964448): focal adhesion kinase 2 [K05871; EC 2.7.10.2]
  ppp3r1b (104954071): calcineurin subunit B type 1 [K06268]
  phka2 (104953262): phosphorylase kinase alpha/beta subunit [K07190]
  adcy1b (104962323): adenylate cyclase 1 [K08041; EC 4.6.1.1]
  104952475: adenylate cyclase 2 [K08042; EC 4.6.1.1]
  adcy2 (104962256): adenylate cyclase type 2 [K08042; EC 4.6.1.1]
  104942196: adenylate cyclase 3 [K08043; EC 4.6.1.1]
  104945720: adenylate cyclase 3 [K08043; EC 4.6.1.1]
  si:dkey-206f10.1 (104955036): adenylate cyclase type 8 [K08048; EC 4.6.1.1]
  adcy9a (104952968): adenylate cyclase 9 [K08049; EC 4.6.1.1]
  adcy9b (104960152): adenylate cyclase 9 [K08049; EC 4.6.1.1]
  104960179: adenylate cyclase 9 [K08049; EC 4.6.1.1]
  tgfa (104955540): transforming growth factor, alpha [K08774]
  camk1b (104943013): calcium/calmodulin-dependent protein kinase type 1-like [K08794; EC 2.7.11.17]
  ppifa (104956780): peptidyl-prolyl cis-trans isomerase A-like isoform X1 [K09565; EC 5.2.1.8]
  ppifb (104967387): peptidyl-prolyl cis-trans isomerase A-like [K09565; EC 5.2.1.8]
  tnnc2.2 (104946934): troponin C, skeletal muscle [K12042]
  104959893: troponin C, skeletal muscle-like [K12042]
  nos1 (104967506): nitric-oxide synthase, brain [K13240; EC 1.14.13.39]
  104951040: calcium/calmodulin-dependent 3',5'-cyclic nucleotide phosphodiesterase [K13755; EC 3.1.4.17]
  104954336: calcium/calmodulin-dependent 3',5'-cyclic nucleotide phosphodiesterase [K13755; EC 3.1.4.17]
  104954337: calcium/calmodulin-dependent 3',5'-cyclic nucleotide phosphodiesterase [K13755; EC 3.1.4.17]
  pde1b (104954769): calcium/calmodulin-dependent 3',5'-cyclic nucleotide phosphodiesterase 1B [K13755; EC 3.1.4.17]
  vdac2 (104949930): voltage-dependent anion-selective channel protein 2 [K15040]
  104948043: voltage-dependent anion channel protein 3 [K15041]
  vdac3 (104956686): voltage-dependent anion channel protein 3 [K15041]
  tfeb (104942992): transcription factor EB isoform X1 [K15590]
  104940903: calcium release-activated calcium channel protein 1-like [K16056]
  orai1b (104953355): calcium release-activated calcium channel protein 1-like [K16056]
  orai2 (104950200): protein orai-2 [K16057]
  stim1 (104966124): stromal interaction molecule 1 [K16059]
  tpcn1 (104947823): two pore calcium channel protein 1 [K16896]
  104954702: nuclear factor of activated T-cells, cytoplasmic 2-like isoform X1 [K17332]
  nfatc2 (104966255): nuclear factor of activated T-cells, cytoplasmic 2 [K17332]
  nfatc3a (104947349): nuclear factor of activated T-cells, cytoplasmic 3 [K17333]
  104951380: stromal interaction molecule 2 [K18196]
  stim2 (104964003): stromal interaction molecule 2 [K18196]
  fgf2 (104957748): fibroblast growth factor 2 [K18497]
  104965314: classical protein kinase C beta type [K19662; EC 2.7.11.13]
  prkcb (104967427): classical protein kinase C beta type [K19662; EC 2.7.11.13]
  prkcg (104960432): classical protein kinase C gamma type [K19663; EC 2.7.11.13]
  mcu (104952219): calcium uniporter protein, mitochondrial [K20858]
  fgf23 (104950093): fibroblast growth factor 23 [K22428]
  104964186: fibroblast growth factor 21 [K22429]
  104963918: fibroblast growth factor 19 [K22603]
  sln (104945125): sarcolipin [K22642]
  mst1 (104956350): hepatocyte growth factor-like protein [K23441]
  104948855: sarcoplasmic reticulum histidine-rich calcium-binding protein [K23450]
  casq1a (104956576): calsequestrin 1 [K23468]
